MapMan bin: Cell cycle organisation > mitosis and meiosis > meiotic recombination > meiotic double strand break processing
Species: Helianthus annuus
Database: MapMan bin assignment (PLAZA 5.0)
Identifier: 13.3.5.3
Parent bin: Cell cycle organisation > mitosis and meiosis > meiotic recombination
Child terms with annotated genes: Cell cycle organisation > mitosis and meiosis > meiotic recombination > meiotic double strand break processing > MRE11-RAD50-NBS1 (MRN) complex (3); Cell cycle organisation > mitosis and meiosis > meiotic recombination > meiotic double strand break processing > regulatory protein for RAD50 nuclear import (PHS1) (1); Cell cycle organisation > mitosis and meiosis > meiotic recombination > meiotic double strand break processing > ssDNA endonuclease (COM1/SAE2) (1)

Cell cycle organisation > mitosis and meiosis > meiotic recombination > meiotic double strand break processing > MRE11-RAD50-NBS1 (MRN) complex (3):
HanXRQChr02g0058481, HanXRQChr03g0077211, HanXRQChr16g0532681

Cell cycle organisation > mitosis and meiosis > meiotic recombination > meiotic double strand break processing > regulatory protein for RAD50 nuclear import (PHS1) (1):
HanXRQChr17g0539731

Cell cycle organisation > mitosis and meiosis > meiotic recombination > meiotic double strand break processing > ssDNA endonuclease (COM1/SAE2) (1):
- HanXRQChr16g0519571
